One subsystem of AGORA2 Blautia luti ERR1022379, a genome-scale metabolic model of Blautia luti ERR1022379, version 2.01: 14 reactions and 9 genes.

1. 1-deoxy-D-xylulose 5-phosphate synthase, EC 4.1.3.37
   Glyceraldehyde 3-phosphate + H+ + Pyruvate => CO2 + 1-deoxy-D-xylulose 5-phosphate  (cytosol)
   Genes: ERR1022379.contigs.RAST.CDS.2620

2. 1-deoxy-D-xylulose reductoisomerase, reversible, EC 1.1.1.267
   1-deoxy-D-xylulose 5-phosphate + H+ + NADPH <=> 2-C-methyl-D-erythritol 4-phosphate + NADP+  (cytosol)
   Genes: ERR1022379.contigs.RAST.CDS.248

3. 2-C-methyl-D-erythritol 4-phosphate cytidylyltransferase, EC 2.7.7.60
   2-C-methyl-D-erythritol 4-phosphate + CTP + H+ => 4-(cytidine 5-diphospho)-2-C-methyl-D-erythritol + Diphosphate  (cytosol)
   Genes: ERR1022379.contigs.RAST.CDS.949

4. 4-(cytidine 5-diphospho)-2-C-methyl-D-erythritol kinase, EC 2.7.1.148
   4-(cytidine 5-diphospho)-2-C-methyl-D-erythritol + ATP => 2-phospho-4-(cytidine 5-diphospho)-2-C-methyl-D-erythritol + ADP + H+  (cytosol)
   Genes: ERR1022379.contigs.RAST.CDS.710

5. 2-C-methyl-D-erythritol 2,4-cyclodiphosphate synthase, EC 4.6.1.12
   2-phospho-4-(cytidine 5-diphospho)-2-C-methyl-D-erythritol => 2-C-methyl-D-erythritol 2,4-cyclodiphosphate + CMP  (cytosol)
   Genes: ERR1022379.contigs.RAST.CDS.3308

6. 2C-methyl-D-erythritol 2,4 cyclodiphosphate dehydratase, EC 1.17.7.1
   2-C-methyl-D-erythritol 2,4-cyclodiphosphate + NADH => 1-hydroxy-2-methyl-2-(E)-butenyl 4-diphosphate + H2O + NAD+  (cytosol)
   Genes: ERR1022379.contigs.RAST.CDS.1985

7. 1-hydroxy-2-methyl-2-(E)-butenyl 4-diphosphate reductase (dmpp), EC 1.17.1.2
   1-hydroxy-2-methyl-2-(E)-butenyl 4-diphosphate + H+ + NADH => Dimethylallyl diphosphate + H2O + NAD+  (cytosol)
   Genes: ERR1022379.contigs.RAST.CDS.2055 or ERR1022379.contigs.RAST.CDS.2056

8. 4-hydroxy-3-methylbut-2-enyl diphosphate reductase (NADP), reversible, EC 1.17.1.2
   1-hydroxy-2-methyl-2-(E)-butenyl 4-diphosphate + H+ + NADPH <=> Dimethylallyl diphosphate + H2O + NADP+  (cytosol)
   Genes: ERR1022379.contigs.RAST.CDS.2056 or ERR1022379.contigs.RAST.CDS.2055

9. 1-hydroxy-2-methyl-2-(E)-butenyl 4-diphosphate reductase (ipdp), EC 1.17.1.2
   1-hydroxy-2-methyl-2-(E)-butenyl 4-diphosphate + H+ + NADH => H2O + Isopentenyl diphosphate + NAD+  (cytosol)
   Genes: ERR1022379.contigs.RAST.CDS.2055 or ERR1022379.contigs.RAST.CDS.2056

10. geranylgeranyltranstransferase, EC 2.5.1.81
   2-trans,6-trans,10-trans-geranylgeranyl diphosphate(3-) + Isopentenyl diphosphate => all-trans-Pentaprenyl diphosphate + Diphosphate  (cytosol)
   Genes: ERR1022379.contigs.RAST.CDS.220

11. trans-pentaprenyltranstransferase, EC 2.5.1.90
   Isopentenyl diphosphate + all-trans-Pentaprenyl diphosphate => all-trans-Hexaprenyl diphosphate + Diphosphate  (cytosol)
   Genes: ERR1022379.contigs.RAST.CDS.220

12. trans-hexaprenyltranstransferase, EC 2.5.1.30
   all-trans-Hexaprenyl diphosphate + Isopentenyl diphosphate => all-trans-Heptaprenyl diphosphate + Diphosphate  (cytosol)
   Genes: unknown gene and ERR1022379.contigs.RAST.CDS.220

13. all-trans-Heptaprenyltransferase, EC 2.5.1.90
   all-trans-Heptaprenyl diphosphate + Isopentenyl diphosphate => all-trans-Octaprenyl diphosphate + Diphosphate  (cytosol)

14. isopentenyl-diphosphateNAD(P)+ oxidoreductase, EC 1.17.1.2
   1-hydroxy-2-methyl-2-(E)-butenyl 4-diphosphate + H+ + NADPH => H2O + Isopentenyl diphosphate + NADP+  (cytosol)
   Genes: ERR1022379.contigs.RAST.CDS.2055 or ERR1022379.contigs.RAST.CDS.2056

Subsystem: Terpenoid backbone biosynthesis